D-Glutamine and D-glutamate metabolism in Dysosmobacter welbionis
Subsystem of 2093857.46 (emmamglass/ProbioticsAndWomensHealth), a genome-scale metabolic model of Dysosmobacter welbionis. It holds 3 reactions and 4 genes.
The model file names no subsystems; reactions are grouped by the subsystem or pathway that their identifiers have in BiGG, VMH, KEGG or MetaCyc, so a group may be only a fragment of its pathway.
Identifiers like obj:EIO64_13425 are KEGG genes, often of other species, which seem to stand in for this genome's matching genes.

reaction | equation | compartment | EC | gene rule | PMID
rxn00193_c: Glutamate Racemase | L-Glutamate <=> D-Glutamate | cytosol | 5.1.1.3 | obj:EIO64_13425 or obj:EIO64_06650 | -
rxn02008_c: UDP-N-acetylmuramoyl-L-alanine:D-glutamate ligase(ADP-forming) | UDP-N-acetylmuramoyl-L-alanine + ATP + D-Glutamate => UDP-N-acetylmuramoyl-L-alanyl-D-glutamate + ADP + Phosphate + H+ | cytosol | 6.3.2.9 | ova:OBV_21930 | -
rxn02286_c: UDP-N-acetylmuramate:L-alanine ligase (ADP-forming) | UDP-MurNAc + ATP + L-Alanine => ADP + Phosphate + H+ + UDP-N-acetylmuramoyl-L-alanine | cytosol | 6.3.2.8 | obj:EIO64_17335 | -